D3ZS82
Organism: Rattus norvegicus (translated from human by orthology)
Identifier: D3ZS82

Regulation collected from pathway and interaction resources:
Binding partners, no direction known: A0A0G2K4S5 [BioGRID, HINT, HPRD, SPIKE; PMID 11502003, 21815906, 32532817, 37100770, 16189514]; A0A8I6AL93 [HINT, HPRD, HuRI, IntAct, SPIKE; PMID 33961781, 16189514, 32296183]; A0A8J8XB15 [BioGRID, HINT, HPRD, SPIKE; PMID 11502003, 21815906, 32532817, 37100770, 16189514]; A0A8J8YPS9 [BioGRID, HINT, HPRD, SPIKE; PMID 11502003, 21815906, 32532817, 37100770, 16189514]; Amot [HINT, HuRI, IntAct; PMID 33961781, 31515488]; E9PTZ9 [BioGRID, HINT, HPRD, SPIKE; PMID 11502003, 21815906, 32532817, 37100770, 16189514]; F1LQF2 [BioGRID, HINT, HPRD, SPIKE; PMID 11502003, 21815906, 32532817, 37100770, 16189514]; F7FFF0 [HINT, HPRD, HuRI, IntAct, SPIKE; PMID 33961781, 16189514, 32296183]; Psmd10 [HPRD, Lit-BM-17, SPIKE; PMID 12525503, 16189514]; RT1-A2 [BioGRID, HINT, HPRD, SPIKE; PMID 11502003, 21815906, 32532817, 37100770, 16189514]; RT1-CE11 [BioGRID, HINT, HPRD, SPIKE; PMID 11502003, 21815906, 32532817, 37100770, 16189514]; Rad18 [HINT, HuRI, IntAct; PMID 27377895, 33961781, 32296183]; Tekt4 [HPRD, HuRI, IntAct, SPIKE; PMID 16189514, 31515488, 32296183, 17145710]; Trim69 [HPRD, HuRI, IntAct, SPIKE; PMID 16189514, 21516116, 31515488]; Tspyl4 [HINT, HuRI, IntAct; PMID 33961781, 32296183]; Ubxn6 [HuRI, IntAct; PMID 31515488, 32296183]